N(7)-methylguanine-tRNA biosynthesis in Brevundimonas mediterranea

Class: tRNA modification. Proteins placed by automatic annotation (unreviewed entries).

Member: tRNA (guanine(46)-N(7))-methyltransferase (EC 2.1.1.33). Genes: trmB (BREV_BREV_03175, A0A6G7EH37)
  guanosine(46) in tRNA + S-adenosyl-L-methionine = N(7)-methylguanosine(46) in tRNA + S-adenosyl-L-homocysteine [RHEA:42708]
